Organism: Macaca mulatta
Source: TargetScanHuman 8.0
Method: default predictions from seed matches in 3' UTRs; a lower score predicts stronger repression; sites lie in this species' sequence aligned to the human 3' UTR, and genes are matched by the human symbol

Cumulative weighted context++ score -0.4 or lower (75):
AF196779.12, ARPC5L, ATP6V1G2, BHLHE40, BIN2, BMERB1, CCDC149, CCNF, CD247, CD8A, CHRM1, CLU, CNN1, CPLX2, CTNS, CTRC, DNAH10OS, DNAJB12, EHD3, FAM127B, FAM127C, FAM168A, FAM216B, FAM221B, FGD3,
FGF11, FUCA1, GJA9, GLOD5, GRIN3A, HDHD5, HOXC12, IFRG15, IQSEC3, ITGA5, KCNC1, KCNIP2, KCNK12, KIF17, KXD1, LDOC1, LMX1B, LRRTM1, NKIRAS2, NSL1, OTP, PALM, PARVA, PLCXD2, PPP1R3F,
PPP2R5B, PRAF2, PTBP1, PXN, RASL10B, RGL3, SEPTIN4, SIRPA, SOX12, SPMIP6, SRPRA, SYS1, SYT13, SYT9, TLN1, TNFSF14, TNFSF15, TOMM34, TOMM40L, TSPAN18, UROC1, ZNF322, ZNF394, ZNF772, ZZEF1

Score from -0.4 to -0.2 (138):
- KCNC3 (potassium voltage-gated channel subfamily C member 3)
- TCEANC2 (transcription elongation factor A N-terminal and central domain containing 2)
- VLDLR (very low density lipoprotein receptor)
- TSLIG3A (tRNA splicing ligase complex subunit 3A)
- AL589765.1
- ANKRD13B (ankyrin repeat domain 13B)
- C3orf27
- OXSR1 (oxidative stress responsive kinase 1)
- CREG2 (cellular repressor of E1A stimulated genes 2)
- CEP85 (centrosomal protein 85)
- GAB1 (GRB2 associated binding protein 1)
- FRA10AC1 (FRA10A associated CGG repeat 1)
- C15orf32
- DYNLL1 (dynein light chain LC8-type 1)
- P2RY2 (purinergic receptor P2Y2)
- ERBB2IP
- UNC13A (unc-13 homolog A)
- ITGB8 (integrin subunit beta 8)
- FAIM2 (Fas apoptotic inhibitory molecule 2)
- RIT1 (Ras like without CAAX 1)
- GRIPAP1 (GRIP1 associated protein 1)
- FCGR3 (Fc gamma receptor III)
- EMP2 (epithelial membrane protein 2)
- RASSF1 (Ras association domain family member 1)
- PDK2 (pyruvate dehydrogenase kinase 2)
- EBPL (EBP like)
- KCNQ4 (potassium voltage-gated channel subfamily Q member 4)
- ZFYVE27 (zinc finger FYVE-type containing 27)
- SPOCK1 (SPARC (osteonectin), cwcv and kazal like domains proteoglycan 1)
- RP11-192H23.4
- EHMT2 (euchromatic histone lysine methyltransferase 2)
- RHOBTB2 (Rho related BTB domain containing 2)
- DPF2 (double PHD fingers 2)
- CDH22 (cadherin 22)
- ALOX15B (arachidonate 15-lipoxygenase type B)
- PABPC1L2B (poly(A) binding protein cytoplasmic 1 like 2B)
- NKAIN1 (sodium/potassium transporting ATPase interacting 1)
- EML2 (EMAP like 2)
- ABCC1 (ATP binding cassette subfamily C member 1)
- ZC2HC1A (zinc finger C2HC-type containing 1A)
- SLC7A2 (solute carrier family 7 member 2)
- NOVA2 (NOVA alternative splicing regulator 2)
- P4HA2 (prolyl 4-hydroxylase subunit alpha 2)
- HSD11B1 (hydroxysteroid 11-beta dehydrogenase 1)
- GOLGA7B (golgin A7 family member B)
- FYCO1 (FYVE and coiled-coil domain autophagy adaptor 1)
- TMEM127 (transmembrane protein 127)
- ZNF286B
- SOBP (sine oculis binding protein homolog)
- CORO2B (coronin 2B)
- THAP6 (THAP domain containing 6)
- HNRNPA2B1 (heterogeneous nuclear ribonucleoprotein A2/B1)
- CNPY4 (canopy FGF signaling regulator 4)
- METAP1 (methionyl aminopeptidase 1)
- SLC38A7 (solute carrier family 38 member 7)
- LARP1 (La ribonucleoprotein 1, translational regulator)
- ELK1 (ETS transcription factor ELK1)
- NKX2-8 (NK2 homeobox 8)
- WDFY1 (WD repeat and FYVE domain containing 1)
- XKR7 (XK related 7)
- RARG (retinoic acid receptor gamma)
- TIFAB (TIFA inhibitor)
- DRD2 (dopamine receptor D2)
- IGLON5 (IgLON family member 5)
- LRRC20 (leucine rich repeat containing 20)
- CASKIN1 (CASK interacting protein 1)
- WARS2 (tryptophanyl tRNA synthetase 2, mitochondrial)
- MAPK1 (mitogen-activated protein kinase 1)
- GOLGA3 (golgin A3)
- FSCN1 (fascin actin-bundling protein 1)
- WDR91 (WD repeat domain 91)
- STK35 (serine/threonine kinase 35)
- VTI1A (vesicle transport through interaction with t-SNAREs 1A)
- VPS39 (VPS39 subunit of HOPS complex)
- NGFR (nerve growth factor receptor)
- HEYL (hes related family bHLH transcription factor with YRPW motif like)
- PDE1B (phosphodiesterase 1B)
- FCRLB (Fc receptor like B)
- DGCR6L (DiGeorge syndrome critical region gene 6 like)
- CNBP (CCHC-type zinc finger nucleic acid binding protein)
- KCNJ5 (potassium inwardly rectifying channel subfamily J member 5)
- ALAD (aminolevulinate dehydratase)
- RAP2A (RAP2A, member of RAS oncogene family)
- RALGAPA1 (Ral GTPase activating protein catalytic subunit alpha 1)
- G6PC3 (glucose-6-phosphatase catalytic subunit 3)
- PAX8 (paired box 8)
- PARP2 (poly(ADP-ribose) polymerase 2)
- AAMP (angio associated migratory cell protein)
- ANAPC16 (anaphase promoting complex subunit 16)
- KIAA1328 (KIAA1328)
- SYPL2 (synaptophysin like 2)
- SCMH1 (Scm polycomb group protein homolog 1)
- EGR3 (early growth response 3)
- EFNA3 (ephrin A3)
- CUEDC2 (CUE domain containing 2)
- ELFN1 (extracellular leucine rich repeat and fibronectin type III domain containing 1)
- TSPAN14 (tetraspanin 14)
- GPI (glucose-6-phosphate isomerase)
- SAMD1 (sterile alpha motif domain containing 1)
- DGKG (diacylglycerol kinase gamma)
- CPS1 (carbamoyl-phosphate synthase 1)
- KLF1 (KLF transcription factor 1)
- APBA1 (amyloid beta precursor protein binding family A member 1)
- SNRPA (small nuclear ribonucleoprotein polypeptide A)
- ADD2 (adducin 2)
- RALGPS2 (Ral GEF with PH domain and SH3 binding motif 2)
- SMTNL2 (smoothelin like 2)
- SYT2 (synaptotagmin 2)
- ART4 (ADP-ribosyltransferase 4)
- MEST (mesoderm specific transcript)
- PIP4K2C (phosphatidylinositol-5-phosphate 4-kinase type 2 gamma)
- ZNF662 (zinc finger protein 662)
- NRGN (neurogranin)
- HOMER1 (homer scaffold protein 1)
- CNTROB (centrobin, centriole duplication and spindle assembly protein)
- TNFRSF11A (TNF receptor superfamily member 11a)
- KLHL14 (kelch like family member 14)
- FRAS1 (Fraser extracellular matrix complex subunit 1)
- C20H16orf54 (chromosome 20 C16orf54 homolog)
- VASH1 (vasohibin 1)
- MAPK4 (mitogen-activated protein kinase 4)
- EIF1 (eukaryotic translation initiation factor 1)
- SLC23A2 (solute carrier family 23 member 2)
- EPHB3 (EPH receptor B3)
- HTR2C (5-hydroxytryptamine receptor 2C)
- LMNB2 (lamin B2)
- STAT6 (signal transducer and activator of transcription 6)
- SLC19A2 (solute carrier family 19 member 2)
- PCBD2 (pterin-4 alpha-carbinolamine dehydratase 2)
- TGM2 (transglutaminase 2)
- FSTL4 (follistatin like 4)
- YBX2 (Y-box binding protein 2)
- HRK (harakiri, BCL2 interacting protein)
- CABLES1 (Cdk5 and Abl enzyme substrate 1)
- BSDC1 (BSD domain containing 1)
- KLHL21 (kelch like family member 21)
- SH3BP4 (SH3 domain binding protein 4)
- EMILIN3 (elastin microfibril interfacer 3)

Score weaker than -0.2, or not scored (293):
GNGT1, MRPS18B, ERBB4, UTP25, CDH3, ATP2B2, AAK1, PTPN14, SCNM1, ERC1, POLR2F, C5orf20, GDAP2, UBE2G1, TLE3, AMOTL1, TLR4, IGSF10, STK25, DDI2, GRAP2, CAB39L, TSKU, WNT2B, SLC27A4,
GJD2, HELZ, ANKS6, ANKRD52, SH2B3, EPB41L1, LUC7L, PBX2, CMC1, ARFGEF3, NDST1, C3orf14, ENTPD1, HYCC2, CBX6, KRT80, TNC, DMBX1, LPP, SNX30, C6H5orf22, ENG, BLTP3A, CSNK1G1, PURB,
KIAA1958, RAD54L2, ZNF572, UBE2F, PAX5, ZMIZ1, RCOR1, SDK2, BCL2L1, EBP, ADAM33, CELF2, SEMA3G, BCL2L2, NTN1, DGKI, SH3PXD2A, GRHPR, BCAS3, DTNB, VPS36, C4orf19, MRFAP1, APC2, SSTR3,
GPT2, MMP24, UVRAG, MYO1A, RAB21, DLG3, PPP1R9B, MYO1C, KLHL6, LASP1, PPARGC1B, METTL15, RSRC1, SRGAP3, BTRC, ZNFX1, STRBP, NPFFR1, AHCYL2, FGFR1, MICALCL, LRRC28, PDCD6IP, SAMD14, HDIP1,
EIF4E3, ENTPD5, COPS2, CRY2, ANKRD9, TAL1, PIP5KL1, RTL5, NEURL4, DAGLA, FNDC3A, SUPT3H, PDE3A, ADAM19, KIF6, GATA6, EMC7, FBXO21, ZHX3, BEND4, ASB16, CDK4, RNF19B, TVP23C-CDRT4, KLHDC8A,
CELSR3, NAT10, ZBTB20, NRAS, FAM53C, VPS18, PCNX, DFFA, ARAP1, CD248, CTD-2545M3.6, HOXC11, INAVA, E2F7, CLCN4, PRICKLE2, SARM1, PARP16, TRABD2B, VAMP2, KCND3, SSTR1, ILDR2, GPR153, DONSON,
ZDHHC9, RPS6KA3, LRRC34, ROR1, RAB3C, GLG1, ZNF280C, ELFN2, CPN1, NXF1, INAFM1, RAB11FIP1, GMEB1, BHLHE41, EEF2K, FZD3, KDM5C, URB1, PLEKHA3, ZCCHC14, GLIS2, PCNP, HNRNPUL2, ADGRL1, PELI3,
COPS7B, ANKFY1, SPATS2L, SYNGAP1, SLCO3A1, TOR1AIP1, CHRDL1, DNAJC18, MAD2L1BP, ITSN1, HNRNPA1, LRRC36, SETD7, PCP4L1, TCHP, AGFG2, PGAP4, GRPEL2, SMUG1, GINS2, CKAP2L, PEX5L, MYO9A, HIF1AN, FBXL20,
SLC25A34, GABBR2, RNF24, TCF4, MORN4, MAP1A, DLGAP3, KLF3, PAK3, FZD5, RELA, ARHGEF37, FAF2, PHF21A, OTUD7B, ZBTB7A, ITPK1, STAU2, E2F2, UPRT, KCNH1, KIAA0513, KCNK10, DENND2B, DYRK2,
PLXNB1, CRTAP, ZSWIM5, RBM18, SUGT1, MIEF1, PSMB5, RASSF4, ZNF641, NAV1, DVL3, CSRNP1, ATP8B2, RGP1, KLF12, ZNF609, TNK2, RBFOX2, FOXE1, WSCD1, SPATS2, ST8SIA2, PLXNA2, JAKMIP3, HNF4A,
AIF1L, RBM23, CIC, UBE2O, ITGA9, BTBD3, SMG9, RASD2, SDC3, HIVEP3, PADI1, TTC39A, SCIN, FAM167B, PADI2, FDX2, TWIST1, CLCNKB, GADL1, FZD4, PVRL4, DFNB31, AC005003.1, PKIA, SP1,
GLB1L, RHBDL3, CYFIP1, ESRRA, SLC8A2, NPAS3, ZNF423, CORO2A, PLEC, MBD5, WNT9B, SPRY3, ERG28, PIGA, HIC2, NHLRC1, SPATA6L, UBE2QL1

microRNA family: miR-330-5p (seed CUCUGGG)
Members: mml-miR-330-5p UCUCUGGGCCUGUGUCUUAGGC
